MapMan bin: Carbohydrate metabolism > oxidative pentose phosphate pathway > non-oxidative phase > ribulose-phosphate 3-epimerase
Species: Daucus carota
Database: MapMan bin assignment (PLAZA 5.0)
Identifier: 3.9.2.2
Parent bin: Carbohydrate metabolism > oxidative pentose phosphate pathway > non-oxidative phase

Genes assigned to this bin (2):
- DCAR_021771
- DCAR_021774
